# Protein export - Borrelia nietonii
KEGG pathway bny03060
Organism: Borrelia nietonii (Prokaryotes > Bacteria > Spirochaetota > Borrelia)
Genes are placed on KEGG's reference pathway by orthology. The organism may not use every step.
Class: Genetic Information Processing > Folding, sorting and degradation

The protein export is the active transport of proteins from the cytoplasm to the exterior of the cell, or to the periplasmic compartment in Gram-negative bacteria. The sec dependent pathway is the general protein export system that transports newly synthesized proteins into or across the cell membrane. The translocation channel is formed from a conserved trimeric membrane protein complex, called the Sec61/SecY complex. The twin-arginine translocation (Tat) pathway is another protein transport system that transports folded proteins in bacteria, archaea, and chloroplasts. Many Tat systems comprise three functionally different membrane proteins, TatA, TatB, and TatC, but TatA and TatE seem to have overlapping functions, with TatA having by far the more important role.

Genes:
* secY (bhYOR_000499): preprotein translocase subunit SecY [K03076]
* secE (bhYOR_000385): preprotein translocase subunit SecE [K03073]
* secG (bhYOR_000053): preprotein translocase subunit SecG [K03075]
* secD (bhYOR_000656): protein translocase subunit SecD [K03072]
* secF (bhYOR_000657): protein translocase subunit SecF [K03074]
* yajC (bhYOR_000655): preprotein translocase subunit YajC [K03210]
* yidC (bhYOR_000438): membrane protein insertase YidC [K03217]
* secA (bhYOR_000149): preprotein translocase subunit SecA [K03070; EC 7.4.2.8]
* ffh (bhYOR_000698): signal recognition particle protein [K03106; EC 3.6.5.4]
* ftsY (bhYOR_000075): signal recognition particle-docking protein FtsY [K03110]
* lepB (bhYOR_000030): signal peptidase I [K03100; EC 3.4.21.89]
* lepB (bhYOR_000031): signal peptidase I [K03100; EC 3.4.21.89]
* lepB (bhYOR_000261): signal peptidase I [K03100; EC 3.4.21.89]
* bhYOR_000472: signal peptidase II [K03101; EC 3.4.23.36]
